Organism: Allosphingosinicella deserti. Proteins placed by automatic annotation (unreviewed entries).

Sub-pathway: alpha-ribazole from 5,6-dimethylbenzimidazole
Step 1 of 2: nicotinate-nucleotide--dimethylbenzimidazole phosphoribosyltransferase (EC 2.4.2.21). Genes: cobT (C7I55_17820, A0A2P7QK53)
  5,6-dimethylbenzimidazole + nicotinate beta-D-ribonucleotide = alpha-ribazole 5'-phosphate + nicotinate + H(+) [RHEA:11196]

Pathway: alpha-ribazole biosynthesis (nucleoside biosynthesis) in Allosphingosinicella deserti.
